Chorismate biosynthesis in Candidatus Vesicomyidisocius calyptogenae

Class: Metabolic intermediate biosynthesis. Proteins placed by automatic annotation (unreviewed entries).

Sub-pathway: chorismate from D-erythrose 4-phosphate and phosphoenolpyruvate
Step 1 of 7: 3-deoxy-7-phosphoheptulonate synthase (EC 2.5.1.54). Genes: aroG (COSY_0287, A5CXA2)
  D-erythrose 4-phosphate + phosphoenolpyruvate + H2O = 7-phospho-2-dehydro-3-deoxy-D-arabino-heptonate + phosphate [RHEA:14717]
Step 5 of 7: shikimate kinase (EC 2.7.1.71). Genes: aroK (COSY_0538, A5CWK4)
  shikimate + ATP = 3-phosphoshikimate + ADP + H(+) [RHEA:13121]
